Fatty acid beta-oxidation in Bucorvus abyssinicus

Class: Lipid metabolism. Proteins placed by automatic annotation (unreviewed entries).

Member: carnitine O-palmitoyltransferase (EC 2.3.1.21). Genes: Cpt1a (BUCABY_R10377, A0A7K4YVV9), Cpt1b (BUCABY_R04429, A0A7K4Z6F3)
  (R)-carnitine + hexadecanoyl-CoA = O-hexadecanoyl-(R)-carnitine + CoA [RHEA:12661]
Member: carnitine O-palmitoyltransferase (EC 2.3.1.21); carnitine O-octanoyltransferase (EC 2.3.1.137). Genes: Cpt2 (BUCABY_R00770, A0A7K4YSS0)
  (R)-carnitine + hexadecanoyl-CoA = O-hexadecanoyl-(R)-carnitine + CoA [RHEA:12661]
  octanoyl-CoA + (R)-carnitine = O-octanoyl-(R)-carnitine + CoA [RHEA:17177]
  4,8-dimethylnonanoyl-CoA + (R)-carnitine = O-4,8-dimethylnonanoyl-(R)-carnitine + CoA [RHEA:44860]
  decanoyl-CoA + (R)-carnitine = O-decanoyl-(R)-carnitine + CoA [RHEA:44828]
  (R)-carnitine + octadecanoyl-CoA = O-octadecanoyl-(R)-carnitine + CoA [RHEA:44840]
  dodecanoyl-CoA + (R)-carnitine = O-dodecanoyl-R-carnitine + CoA [RHEA:40279]
  eicosanoyl-CoA + (R)-carnitine = O-eicosanoyl-(R)-carnitine + CoA [RHEA:44844]
  tetradecanoyl-CoA + (R)-carnitine = O-tetradecanoyl-(R)-carnitine + CoA [RHEA:44832]
  (R)-carnitine + (9Z)-octadecenoyl-CoA = O-(9Z)-octadecenoyl-(R)-carnitine + CoA [RHEA:44856]
  (9Z)-tetradecenoyl-CoA + (R)-carnitine = O-(9Z)-tetradecenoyl-(R)-carnitine + CoA [RHEA:44848]
  (5Z)-tetradecenoyl-CoA + (R)-carnitine = O-(5Z)-tetradecenoyl-(R)-carnitine + CoA [RHEA:44852]
Member: enoyl-CoA hydratase (EC 4.2.1.17); long-chain-3-hydroxyacyl-CoA dehydrogenase (EC 1.1.1.211). Genes: Hadha (BUCABY_R13234, A0A7K4YU94)
  a (3S)-3-hydroxyacyl-CoA = a (2E)-enoyl-CoA + H2O [RHEA:16105]
  a 4-saturated-(3S)-3-hydroxyacyl-CoA = a (3E)-enoyl-CoA + H2O [RHEA:20724]
  (3S)-hydroxyhexadecanoyl-CoA + NAD(+) = 3-oxohexadecanoyl-CoA + NADH + H(+) [RHEA:31159]
  (3S)-hydroxydecanoyl-CoA + NAD(+) = 3-oxodecanoyl-CoA + NADH + H(+) [RHEA:31187]
  (3S)-hydroxyoctanoyl-CoA + NAD(+) = 3-oxooctanoyl-CoA + NADH + H(+) [RHEA:31195]
  (3S)-hydroxyhexadecanoyl-CoA = (2E)-hexadecenoyl-CoA + H2O [RHEA:31163]
  (3S)-3-hydroxydodecanoyl-CoA = (2E)-dodecenoyl-CoA + H2O [RHEA:31075]
  (3S)-hydroxytetradecanoyl-CoA + NAD(+) = 3-oxotetradecanoyl-CoA + NADH + H(+) [RHEA:31167]
  (3S)-3-hydroxydodecanoyl-CoA + NAD(+) = 3-oxododecanoyl-CoA + NADH + H(+) [RHEA:31179]
  (3S)-hydroxyoctanoyl-CoA = (2E)-octenoyl-CoA + H2O [RHEA:31199]
  1'-[1,2-di-(9Z,12Z-octadecadienoyl)-sn-glycero-3-phospho]-3'-[1-(9Z,12Z-octadecadienoyl)-sn-glycero-3-phospho]-glycerol + (9Z)-octadecenoyl-CoA = 1'-[1,2-di-(9Z,12Z-octadecadienoyl)-sn-glycero-3-phospho]-3'-[1-(9Z,12Z-octadecadienoyl)-2-(9Z-octadecenoyl)-sn-glycero-3-phospho]-glycerol + CoA [RHEA:43676]
  1'-[1,2-di-(9Z,12Z-octadecadienoyl)-sn-glycero-3-phospho]-3'-[1-(9Z,12Z-octadecadienoyl)-sn-glycero-3-phospho]-glycerol + hexadecanoyl-CoA = 1'-[1,2-di-(9Z,12Z-octadecadienoyl)-sn-glycero-3-phospho]-3'-[1-(9Z,12Z-octadecadienoyl)-2-hexadecanoyl-sn-glycero-3-phospho]-glycerol + CoA [RHEA:43680]
  1'-[1,2-di-(9Z,12Z-octadecadienoyl)-sn-glycero-3-phospho]-3'-[1-(9Z,12Z-octadecadienoyl)-sn-glycero-3-phospho]-glycerol + (9Z,12Z)-octadecadienoyl-CoA = 1',3'-bis-[1,2-di-(9Z,12Z-octadecadienoyl)-sn-glycero-3-phospho]-glycerol + CoA [RHEA:43672]
  a long-chain (3S)-3-hydroxy fatty acyl-CoA + NAD(+) = a long-chain 3-oxo-fatty acyl-CoA + NADH + H(+) [RHEA:52656]
Member: carnitine O-octanoyltransferase (EC 2.3.1.137). Genes: Crot (BUCABY_R06898, A0A7K4YCZ9)
  octanoyl-CoA + (R)-carnitine = O-octanoyl-(R)-carnitine + CoA [RHEA:17177]
  4,8-dimethylnonanoyl-CoA + (R)-carnitine = O-4,8-dimethylnonanoyl-(R)-carnitine + CoA [RHEA:44860]
